Organism: Corynebacterium pyruviciproducens ATCC BAA-1742. Proteins placed by automatic annotation (unreviewed entries).

Member: tRNA (guanine(46)-N(7))-methyltransferase (EC 2.1.1.33). Genes: trmB (HMPREF1219_01609, S2YVP2)
  guanosine(46) in tRNA + S-adenosyl-L-methionine = N(7)-methylguanosine(46) in tRNA + S-adenosyl-L-homocysteine [RHEA:42708]

Pathway: N(7)-methylguanine-tRNA biosynthesis (trna modification) in Corynebacterium pyruviciproducens ATCC BAA-1742.
